DNA damage response > homologous recombination repair (HR) > single-strand annealing (SSA) pathway > protein factor (RAD51B)
Malus domestica, MapMan bin assignment (PLAZA 5.0)

Identifier: 14.3.8.1
Parent bin: DNA damage response > homologous recombination repair (HR) > single-strand annealing (SSA) pathway

Genes assigned to this bin (1):
- MD11G1120900
